Organism: Solanum lycopersicum
Source: MapMan bin assignment (PLAZA 5.0)

Genes assigned to this bin (3):
- PLDb1 (phospholipase PLDb1)
- Solyc01g091910.4
- Solyc10g017650.3

MapMan bin: Lipid metabolism > lipid degradation > phospholipase activities > phospholipase D activities > phospholipase D (PLD-beta/gamma)
Identifier: 5.7.2.4.2
Parent bin: Lipid metabolism > lipid degradation > phospholipase activities > phospholipase D activities
